Pathway: Starch and sucrose metabolism - Mycoplasma sp. (ex Biomphalaria glabrata)
KEGG pathway myg00500
Organism: Mycoplasma sp. (ex Biomphalaria glabrata) (Prokaryotes > Bacteria > Mycoplasmatota > Mycoplasma)
Genes are placed on KEGG's reference pathway by orthology. The organism may not use every step.
Class: Metabolism > Carbohydrate metabolism

Reactions:
- D-Glucose 1-phosphate <=> D-Glucose 6-phosphate (R08639, EC 5.4.2.2). Catalysed by phosphoglucomutase: ASO20_00935.
- D-Glucose => D-Glucose 6-phosphate. ATP + D-Glucose <=> ADP + D-Glucose 6-phosphate (R00299, EC 2.7.1.2). Catalysed by glucokinase: ASO20_02595.
- D-Glucose 6-phosphate <=> D-Fructose 6-phosphate (R00771, EC 5.3.1.9). Catalysed by glucose-6-phosphate isomerase: ASO20_00880.
- alpha,alpha-Trehalose => alpha,alpha'-Trehalose 6-phosphate. alpha,alpha-Trehalose + Protein N(pi)-phospho-L-histidine <=> alpha,alpha'-Trehalose 6-phosphate + Protein histidine (R02780, EC 2.7.1.201). Catalysed by sugar PTS system EIIA component: ASO20_01205.
- Maltose => Maltose 6'-phosphate. Protein N(pi)-phospho-L-histidine + Maltose <=> Protein histidine + Maltose 6'-phosphate (R04111, EC 2.7.1.208). Catalysed by alpha-glucoside PTS system EIICB component: ASO20_01210; sugar PTS system EIIA component: ASO20_01205.
